Pathway: Sesquiterpenoid and triterpenoid biosynthesis - Halostagnicola larsenii
KEGG pathway hlr00909
Organism: Halostagnicola larsenii (Prokaryotes > Archaea > Methanobacteriota > Halostagnicola)
Projected from a reference pathway through KEGG orthologs, so not all of it need apply to this organism.
Class: Metabolism > Metabolism of terpenoids and polyketides

Sesquiterpenoids (C15 terpenoids) are a group of terpenoids consisting of three isoprene units. They are derive from farnesyl diphosphate (FPP) and can be cyclized to produce various skeletal structures. Sesquiterpenoid biosynthesis begins with the loss of diphosphate from FPP under the action of sesquiterpene synthesis enzymes, generating an allylic cation that is highly susceptible to intramolecular attacks. Cyclization of the farnesyl cation may take place onto either of the remaining double bonds with the result that 6-, 10-, or 11-membered rings may be formed. Many sesquiterpenoids have been isolated from plants, fungi, marine organisms, and Streptomyces species. This map shows a few examples of acyclic and cyclic sesquiterpenoids.

[Reactions]
trans,trans-Farnesyl diphosphate => Presqualene diphosphate. 2 trans,trans-Farnesyl diphosphate <=> Diphosphate + Presqualene diphosphate (R00702, EC 2.5.1.21). Catalysed by farnesyl-diphosphate farnesyltransferase: HALLA_08855.
Presqualene diphosphate => Squalene. Presqualene diphosphate + NADPH + H+ <=> Diphosphate + Squalene + NADP+ (R02872, EC 2.5.1.21). Catalysed by farnesyl-diphosphate farnesyltransferase: HALLA_08855.

[Compounds on the reference map, across all species]
trans,trans-Farnesyl diphosphate; Squalene; (S)-2,3-Epoxysqualene; (2E,6E)-Farnesol; Pentalenene; Trichodiene; Aristolochene; (2Z,6E)-Farnesol; Presqualene diphosphate; 2-trans,6-trans-Farnesal; PR-toxin; Nivalenol; Tetrahymanol; Diplopterol; Diploptene; delta-Cadinene; Gossypol; alpha-Amyrin; beta-Amyrin; Lupeol; Taraxerol; Costunolide; Capsidiol; beta-Caryophyllene; alpha-Farnesene; beta-Farnesene; Germacrene B; Humulene; Longifolene; Nerolidol; beta-Selinene; Solavetivone; Vetispiradiene; Amorpha-4,11-diene; (+)-Germacrene A; (-)-Germacrene D; (1E,4S,5E,7R)-Germacra-1(10),5-dien-11-ol; (+)-epi-Isozizaene; Geosmin; (S)-beta-Bisabolene; gamma-Bisabolene; gamma-Humulene; (+)-Valencene; (5S)-Albaflavenol; Albaflavenone; (5R)-Albaflavenol; 8-epi-Cedrol; Germacra-1(10),4,11(13)-trien-12-ol; Germacrene A acid; 5-Epiaristolochene; Solavetivol; 24-Hydroxy-beta-amyrin; (+)-alpha-Santalene; (+)-alpha-Barbatene; (+)-delta-Selinene; (3R,6E)-Nerolidol; Germacrene C; (E)-gamma-Bisabolene; (E)-alpha-Bisabolene; (S)-beta-Macrocarpene; cis-Muurola-3,5-diene; Patchoulol; Isomultiflorenol; Cucurbitadienol; Protostadienol; Arabidiol; Dammarenediol-II; Thalianol; Germanicol; Dammara-20,24-diene; Camelliol C; Lupan-3beta,20-diol; (+)-beta-Chamigrene; Parkeol; Pentalen-13-al; (+)-beta-Caryophyllene; (+)-Caryolan-1-ol; 7-epi-alpha-Selinene; 5-epi-alpha-Selinene; Avermitilol; Achilleol B; alpha-seco-Amyrin; Marneral; beta-seco-Amyrin; Tirucalla-7,24-dien-3beta-ol; Baruol; (E)-2-epi-beta-Caryophyllene; (+)-epi-alpha-Bisabolol; (+)-Thujopsene

[Related pathways]
Steroid biosynthesis; Terpenoid backbone biosynthesis
